Phospholipid metabolism in Paraburkholderia largidicola

Class: Lipid metabolism. Proteins placed by automatic annotation (unreviewed entries).

Member: acyl phosphate:glycerol-3-phosphate acyltransferase (EC 2.3.1.275). Genes: plsY (PPGU16_05620, A0A7I8BG17)
  an acyl phosphate + sn-glycerol 3-phosphate = a 1-acyl-sn-glycero-3-phosphate + phosphate [RHEA:34075]
Member: phosphate acyltransferase (EC 2.3.1.274). Genes: plsX (PPGU16_09020, A0A7I8BH44)
  a fatty acyl-[ACP] + phosphate = an acyl phosphate + holo-[ACP] [RHEA:42292]
